Bacteriochlorophyll biosynthesis in Prosthecochloris marina

Class: Porphyrin-containing compound metabolism. Proteins placed by automatic annotation (unreviewed entries).

Member: magnesium chelatase (EC 6.6.1.1). Genes: bchD (CR164_06325, A0A317T5E4), bchI (CR164_06330, A0A317T6U3)
  protoporphyrin IX + Mg(2+) + ATP + H2O = Mg-protoporphyrin IX + ADP + phosphate + 3 H(+) [RHEA:13961]
Member: chlorophyllide a reductase (EC 1.3.7.15). Genes: bchZ (CR164_04130, A0A317TAP2)
  3-deacetyl-3-vinylbacteriochlorophyllide a + 2 oxidized [2Fe-2S]-[ferredoxin] + ADP + phosphate = chlorophyllide a + 2 reduced [2Fe-2S]-[ferredoxin] + ATP + H2O + H(+) [RHEA:37051]
  bacteriochlorophyllide a + 2 oxidized [2Fe-2S]-[ferredoxin] + ADP + phosphate = 3-acetyl-3-devinylchlorophyllide a + 2 reduced [2Fe-2S]-[ferredoxin] + ATP + H2O + H(+) [RHEA:48944]
  3-deacetyl-3-(1-hydroxyethyl)bacteriochlorophyllide a + 2 oxidized [2Fe-2S]-[ferredoxin] + ADP + phosphate = 3-devinyl-3-(1-hydroxyethyl)chlorophyllide a + 2 reduced [2Fe-2S]-[ferredoxin] + ATP + H2O + H(+) [RHEA:48948]
